# Solute transport > porins > outer membrane porin (OEP24)

Organism: Chenopodium quinoa
Source: MapMan bin assignment (MapMan store resource 546)

Genes assigned to this bin (4):
- aur62003177-ra
- aur62007996-ra
- aur62038767-ra
- aur62038823-ra

Identifier: 24.4.4
Parent bin: Solute transport > porins
